L-methionine biosynthesis via de novo pathway in Staphylococcus lloydii

Class: Amino-acid biosynthesis. Proteins placed by automatic annotation (unreviewed entries).

Sub-pathway: L-homoserine from L-aspartate
Step 1 of 3: aspartate kinase (EC 2.7.2.4). Genes: ISP08_07185 (A0A7T1AXX3), ISP08_07500 (A0A7T1AY15)
  L-aspartate + ATP = 4-phospho-L-aspartate + ADP [RHEA:23776]
Step 2 of 3: aspartate-semialdehyde dehydrogenase (EC 1.2.1.11). Genes: asd (ISP08_07180, A0A7T1AXV8)
  L-aspartate 4-semialdehyde + phosphate + NADP(+) = 4-phospho-L-aspartate + NADPH + H(+) [RHEA:24284]
Step 3 of 3: homoserine dehydrogenase (EC 1.1.1.3). Genes: ISP08_07495 (A0A7T1AY62)
  L-homoserine + NADP(+) = L-aspartate 4-semialdehyde + NADPH + H(+) [RHEA:15761]

Sub-pathway: L-methionine from L-homocysteine (MetE route)
Step 1 of 1: 5-methyltetrahydropteroyltriglutamate--homocysteine S-methyltransferase (EC 2.1.1.14). Genes: metE (ISP08_12655, A0A7T1B2B8)
  5-methyltetrahydropteroyltri-L-glutamate + L-homocysteine = tetrahydropteroyltri-L-glutamate + L-methionine [RHEA:21196]
